MapMan bin: Multi-process regulation > calcium-dependent signalling > CBL-CIPK calcium sensor and kinase complex > CBL-dependent protein kinase (CIPK)
Species: Arabidopsis thaliana
Database: MapMan bin assignment (PLAZA 5.0)
Identifier: 27.7.6.2
Parent bin: Multi-process regulation > calcium-dependent signalling > CBL-CIPK calcium sensor and kinase complex

Genes assigned to this bin (27):
AT5G21222 CIPK1 CIPK12 CIPK13 CIPK15 CIPK16 CIPK17 CIPK18 CIPK19 CIPK2 CIPK20 CIPK21 CIPK22 CIPK23 CIPK25 CIPK26 CIPK3 CIPK4 CIPK5 CIPK7 CIPK8 CIPK9 SIP1 SIP3 SIP4
SOS2 SR1
